S-adenosyl-L-methionine biosynthesis in Trichophyton tonsurans CBS 112818

Class: Amino-acid biosynthesis. Proteins placed by automatic annotation (unreviewed entries).

Sub-pathway: S-adenosyl-L-methionine from L-methionine
Step 1 of 1: methionine adenosyltransferase (EC 2.5.1.6). Genes: TESG_07524 (F2S9F6)
  L-methionine + ATP + H2O = S-adenosyl-L-methionine + phosphate + diphosphate [RHEA:21080]
